Bacterial secretion system - Sulfurimonas sediminis
KEGG pathway ssei03070
Organism: Sulfurimonas sediminis (Prokaryotes > Bacteria > Campylobacterota > Sulfurimonas)
Projected from a reference pathway through KEGG orthologs, so not all of it need apply to this organism.
Class: Environmental Information Processing > Membrane transport

Genes:
FJR45_04965: transporter [K12340]
FJR45_05340: TolC family protein [K12340]
FJR45_05440: TolC family protein [K12340]
FJR45_05470: TolC family protein [K12340]
FJR45_05640: TolC family protein [K12340]
FJR45_02640: hypothetical protein [K02453]
FJR45_06840: hypothetical protein [K02453]
mshL (FJR45_08190): pilus (MSHA type) biogenesis protein MshL [K02453]
FJR45_06845: PDZ domain-containing protein [K02452]
FJR45_02620: type II secretion system F family protein [K02455]
FJR45_08215: type II secretion system F family protein [K02455]
gspG (FJR45_06880): type II secretion system protein GspG [K02456]
FJR45_02625: general secretion pathway protein GspE [K02454; EC 7.4.2.8]
FJR45_06835: type II/IV secretion system protein [K02454; EC 7.4.2.8]
FJR45_08210: type II/IV secretion system protein [K02454; EC 7.4.2.8]
secD (FJR45_03255): protein translocase subunit SecD [K03072]
secF (FJR45_03260): protein translocase subunit SecF [K03074]
secE (FJR45_01880): preprotein translocase subunit SecE [K03073]
secG (FJR45_12115): preprotein translocase subunit SecG [K03075]
secY (FJR45_01570): preprotein translocase subunit SecY [K03076]
yajC (FJR45_03250): preprotein translocase subunit YajC [K03210]
yidC (FJR45_09495): membrane protein insertase YidC [K03217]
secA (FJR45_06525): preprotein translocase subunit SecA [K03070; EC 7.4.2.8]
ftsY (FJR45_07690): signal recognition particle-docking protein FtsY [K03110]
FJR45_10085: signal recognition particle protein [K03106; EC 3.6.5.4]
FJR45_02370: twin-arginine translocase TatA/TatE family subunit [K03116]
tatB (FJR45_09745): Sec-independent protein translocase subunit TatB [K03117]
tatC (FJR45_09750): twin-arginine translocase subunit TatC [K03118]
